UDP-alpha-D-xylose biosynthesis in Crotalus horridus

Class: Nucleotide-sugar biosynthesis. Proteins placed by automatic annotation (unreviewed entries).

Sub-pathway: UDP-alpha-D-xylose from UDP-alpha-D-glucuronate
Step 1 of 1: UDP-glucuronate decarboxylase (EC 4.1.1.35). Genes: T1DHL5
  UDP-alpha-D-glucuronate + H(+) = UDP-alpha-D-xylose + CO2 [RHEA:23916]
